EMBL GEMs Clostridium tetani E88 Massachusetts substr E88: Transport
Organism: Clostridium tetani E88 Massachusetts substr E88
63 reactions and 75 genes.
The model file names no subsystems; reactions are grouped by the subsystem or pathway that their identifiers have in BiGG, VMH, KEGG or MetaCyc, so a group may be only a fragment of its pathway.

1. 2 Phosphoglycolate transport inout via proton symport (2PGLYCt6)
   H+ [extracellular space] + 2-Phosphoglycolate [extracellular space] <=> 2-Phosphoglycolate [cytosol] + H+ [cytosol]

2. 6 Phospho D gluconate transport inout via proton symport (6PGCt6)
   H+ [extracellular space] + 6-Phospho-D-gluconate [extracellular space] <=> 6-Phospho-D-gluconate [cytosol] + H+ [cytosol]

3. 4 aminobenzoate extracellular to cytosol (ABZtex)
   4-Aminobenzoate [extracellular space] <=> 4-Aminobenzoate [cytosol]

4. Adenosine transport in via proton symport (ADNt2)
   Adenosine [extracellular space] + H+ [extracellular space] => Adenosine [cytosol] + H+ [cytosol]
   Genes: CTC_RS07150 [WP_011099611_1]

5. L-arabinose transport via ABC system (ARBabc), EC 3.6.3.17
   ATP [cytosol] + H2O [cytosol] + L-Arabinose [extracellular space] => ADP [cytosol] + L-Arabinose [cytosol] + H+ [cytosol] + Phosphate [cytosol]
   Genes: WP_078688113.1

6. L-arabinose transport via proton symport (ARBt2r)
   L-Arabinose [extracellular space] + H+ [extracellular space] <=> L-Arabinose [cytosol] + H+ [cytosol]

7. L aspartate reversible transport via proton symport (ASPt2r)
   L-Aspartate [extracellular space] + H+ [extracellular space] <=> L-Aspartate [cytosol] + H+ [cytosol]
   Genes: WP_035110526.1

8. Calcium efflux  via ABC system (CA2abc1), EC 3.6.3, 3.6.3.8
   ATP [cytosol] + Calcium [cytosol] + H2O [cytosol] => ADP [cytosol] + H+ [cytosol] + Phosphate [cytosol] + Calcium [extracellular space]
   Genes: CTC_RS03295 [WP_035124442_1]

9. Cadmium transport out via ABC system (CD2abc1), EC 3.6.3.46
   ATP [cytosol] + Cadmium [cytosol] + H2O [cytosol] => ADP [cytosol] + H+ [cytosol] + Phosphate [cytosol] + Cadmium [extracellular space]
   Genes: CTC_RS10040 [WP_035125018_1]

10. Citrate transport in via Ni complex (CITt12)
   Citrate [extracellular space] + H+ [extracellular space] + Nickel [extracellular space] => Citrate [cytosol] + H+ [cytosol] + Nickel [cytosol]

11. Cobalt transport via ABC system (COabc)
   ATP [cytosol] + H2O [cytosol] + Co2+ [extracellular space] => ADP [cytosol] + Co2+ [cytosol] + H+ [cytosol] + Phosphate [cytosol]
   Genes: (WP_011098992.1 and CTC_RS13215 [WP_011100694_1] and CTC_RS03605 [WP_023437564_1]) or (CTC_RS13205 [WP_011100692_1] and CTC_RS13210 [WP_011100693_1] and CTC_RS13215 [WP_011100694_1])

12. Copper export via ATPase (Cut1), EC 3.6.3.4
   ATP [cytosol] + Cu2+ [cytosol] + H2O [cytosol] => ADP [cytosol] + H+ [cytosol] + Phosphate [cytosol] + Cu2+ [extracellular space]
   Genes: CTC_RS04380 [WP_078688067_1]

13. Cys Gly transport in via symport (CYSGLYt2ir)
   Cys-Gly [extracellular space] + H+ [extracellular space] => Cys-Gly [cytosol] + H+ [cytosol]

14. Cytidine transport in via proton symport (CYTDt2)
   Cytidine [extracellular space] + H+ [extracellular space] => Cytidine [cytosol] + H+ [cytosol]
   Genes: CTC_RS07150 [WP_011099611_1]

15. D-alanine transport via proton symport (DALAt2r)
   D-Alanine [extracellular space] + H+ [extracellular space] <=> D-Alanine [cytosol] + H+ [cytosol]
   Genes: CTC_RS05975 [WP_011099407_1] or CTC_RS06050 [WP_011099421_1]

16. D-serine transport via proton symport (DSERt2)
   H+ [extracellular space] + D-Serine [extracellular space] <=> H+ [cytosol] + D-Serine [cytosol]
   Genes: CTC_RS05975 [WP_011099407_1]

17. Ethanolamine transport inout via proton symport (ETHAt6)
   Ethanolamine [extracellular space] + H+ [extracellular space] => Ethanolamine [cytosol] + H+ [cytosol]
   Genes: eutH [WP_011100314_1]

18. Iron (II) transport via ABC system (FE2abc)
   ATP [cytosol] + H2O [cytosol] + Fe2+ [extracellular space] => ADP [cytosol] + Fe2+ [cytosol] + H+ [cytosol] + Phosphate [cytosol]
   Genes: feoB [WP_011098754_1] or obgE [WP_011100215_1] or (feoB [WP_011099219_1] and CTC_RS04875 [WP_046655447_1]) or (feoB [WP_011099438_1] and CTC_RS06160 [WP_035109940_1])

19. Iron (III) transport via ABC system (FE3abc), EC 3.6.3.30
   ATP [cytosol] + H2O [cytosol] + Fe3+ [extracellular space] => ADP [cytosol] + Fe3+ [cytosol] + H+ [cytosol] + Phosphate [cytosol]
   Genes: CTC_RS03905 [WP_011099048_1] and CTC_RS04810 [WP_011099209_1] and CTC_RS07770 [WP_011099710_1]

20. Formate transport in via proton symport (FORt2)
   Formate [extracellular space] + H+ [extracellular space] => Formate [cytosol] + H+ [cytosol]
   Genes: CTC_RS04640 [WP_011099177_1]

21. D-galactose transport via ABC system (GALabc), EC 3.6.3.17
   ATP [cytosol] + H2O [cytosol] + D-Galactose [extracellular space] => ADP [cytosol] + D-Galactose [cytosol] + H+ [cytosol] + Phosphate [cytosol]
   Genes: CTC_RS04295 [WP_035110217_1] or (CTC_RS04300 [WP_011099120_1] and mglC [WP_011099121_1] and CTC_RS04295 [WP_035110217_1])

22. Galactitol transport via PEP:Pyr PTS (GALTpts)
   Phosphoenolpyruvate [cytosol] + Galactitol [extracellular space] => Galactitol 1-phosphate [cytosol] + Pyruvate [cytosol]

23. D-glucosamine transport via PEP:Pyr PTS (GAMpts)
   Phosphoenolpyruvate [cytosol] + D-Glucosamine [extracellular space] => D-Glucosamine 6-phosphate [cytosol] + Pyruvate [cytosol]
   Genes: CTC_RS01375 [WP_011098589_1] and ptsP [WP_011099960_1] and CTC_RS06640 [WP_035109868_1]

24. D-glucose transport via PEP:Pyr PTS (GLCpts)
   Phosphoenolpyruvate [cytosol] + D-Glucose [extracellular space] => D-Glucose 6-phosphate [cytosol] + Pyruvate [cytosol]
   Genes: CTC_RS01375 [WP_011098589_1] and ptsP [WP_011099960_1] and CTC_RS06640 [WP_035109868_1]

25. L-glutamate transport via ABC system (GLUabc), EC 3.6.3.21
   ATP [cytosol] + H2O [cytosol] + L-Glutamate [extracellular space] => ADP [cytosol] + L-Glutamate [cytosol] + H+ [cytosol] + Phosphate [cytosol]
   Genes: CTC_RS02810 [WP_011098844_1] and CTC_RS02815 [WP_011098845_1]

26. L glutamate transport via proton symport  reversible (GLUt2r)
   L-Glutamate [extracellular space] + H+ [extracellular space] <=> L-Glutamate [cytosol] + H+ [cytosol]
   Genes: WP_011100445.1 or WP_035110526.1

27. Na+/glutamate symport (GLUt4)
   L-Glutamate [extracellular space] + Sodium [extracellular space] => L-Glutamate [cytosol] + Sodium [cytosol]
   Genes: WP_035110526.1 or gltS [WP_041744713_1]

28. Glycine betaine transport via ABC system (GLYBabc)
   ATP [cytosol] + H2O [cytosol] + Glycine betaine [extracellular space] => ADP [cytosol] + Glycine betaine [cytosol] + H+ [cytosol] + Phosphate [cytosol]
   Genes: (CTC_RS00665 [WP_011098485_1] and CTC_RS01885 [WP_011098681_1]) or (CTC_RS12015 [WP_011100478_1] and proV [WP_011100479_1] and CTC_RS12010 [WP_035108910_1])

29. Glycine betaine transport via proton symport, reversible (GLYBt2r)
   Glycine betaine [extracellular space] + H+ [extracellular space] <=> Glycine betaine [cytosol] + H+ [cytosol]

30. Glycerol transport via uniport (facilitated diffusion) (GLYCt1)
   Glycerol [extracellular space] => Glycerol [cytosol]
   Genes: CTC_RS10245 [WP_011100160_1]

31. Hexadecanoate transport via proton symport (HDCAt2pp)
   H+ [periplasm] + Hexadecanoate (n-C16:0) [periplasm] => H+ [cytosol] + Hexadecanoate (n-C16:0) [cytosol]

32. L-histidine transport via ABC system (HISabc), EC 3.6.3.21
   ATP [cytosol] + H2O [cytosol] + L-Histidine [extracellular space] => ADP [cytosol] + H+ [cytosol] + L-Histidine [cytosol] + Phosphate [cytosol]

33. L isoleucine reversible transport via proton symport (ILEt2r)
   H+ [extracellular space] + L-Isoleucine [extracellular space] <=> H+ [cytosol] + L-Isoleucine [cytosol]
   Genes: brnQ [WP_011099051_1] or brnQ [WP_011100045_1] or CTC_RS10705 [WP_011100245_1] or brnQ [WP_011100340_1]

34. Inositol transport in via proton symport (INSTt2)
   H+ [extracellular space] + Myo-Inositol [extracellular space] <=> H+ [cytosol] + Myo-Inositol [cytosol]

35. L leucine reversible transport via proton symport (LEUt2r)
   H+ [extracellular space] + L-Leucine [extracellular space] <=> H+ [cytosol] + L-Leucine [cytosol]
   Genes: brnQ [WP_011099051_1] or brnQ [WP_011100045_1] or CTC_RS10705 [WP_011100245_1] or brnQ [WP_011100340_1]

36. L lysine transport out via proton antiport reversible (LYSt3r)
   L-Lysine [cytosol] + H+ [extracellular space] => H+ [cytosol] + L-Lysine [extracellular space]
   Genes: CTC_RS11280 [WP_035109054_1]

37. Malate HNa lactate antiporter (MALt10)
   L-Lactate [cytosol] + Sodium [cytosol] + 2 H+ [extracellular space] + L-Malate [extracellular space] => 2 H+ [cytosol] + L-Malate [cytosol] + L-Lactate [extracellular space] + Sodium [extracellular space]
   Genes: nhaC [WP_011099155_1]

38. MAN1P transport inout via proton symport (MAN1Pt6)
   H+ [extracellular space] + D-Mannose 1-phosphate [extracellular space] <=> H+ [cytosol] + D-Mannose 1-phosphate [cytosol]

39. L-methionine transport via ABC system (METabc)
   ATP [cytosol] + H2O [cytosol] + L-Methionine [extracellular space] => ADP [cytosol] + H+ [cytosol] + L-Methionine [cytosol] + Phosphate [cytosol]
   Genes: (CTC_RS06950 [WP_011099576_1] and CTC_RS06960 [WP_011099578_1] and CTC_RS06955 [WP_052040407_1]) or (CTC_RS06950 [WP_011099576_1] and ftsE [WP_011100632_1] and CTC_RS06955 [WP_052040407_1])

40. Magnesium transport in/out via permease (no H+) (MGt5)
   Magnesium [extracellular space] => Magnesium [cytosol]
   Genes: CTC_RS12810 [WP_011100616_1] or mgtE [WP_035109831_1]

41. Sodium proton antiporter (H:NA is 2) (NAt3_2)
   Sodium [cytosol] + 2 H+ [extracellular space] => 2 H+ [cytosol] + Sodium [extracellular space]
   Genes: CTC_RS11865 [WP_011100449_1]

42. Octadecanoate transport via proton symport (OCDCAt2pp)
   H+ [periplasm] + Octadecanoate (n-C18:0) [periplasm] => H+ [cytosol] + Octadecanoate (n-C18:0) [cytosol]

43. Octadecenoate transport via proton symport (OCDCEAt2pp)
   H+ [periplasm] + Octadecenoate (n-C18:1) [periplasm] => H+ [cytosol] + Octadecenoate (n-C18:1) [cytosol]

44. L phenylalanine reversible transport via proton symport (PHEt2r)
   H+ [extracellular space] + L-Phenylalanine [extracellular space] <=> H+ [cytosol] + L-Phenylalanine [cytosol]

45. Phosphate transport via ABC system (PIabc), EC 3.6.3.27
   ATP [cytosol] + H2O [cytosol] + Phosphate [extracellular space] => ADP [cytosol] + H+ [cytosol] + 2 Phosphate [cytosol]
   Genes: pstB [WP_011099372_1]

46. Phosphate transport in/out via three Na+ symporter (PIt7)
   3 Sodium [extracellular space] + Phosphate [extracellular space] => 3 Sodium [cytosol] + Phosphate [cytosol]
   Genes: CTC_RS04390 [WP_011099133_1]

47. L-proline transport via ABC system (PROabc)
   ATP [cytosol] + H2O [cytosol] + L-Proline [extracellular space] => ADP [cytosol] + H+ [cytosol] + Phosphate [cytosol] + L-Proline [cytosol]
   Genes: (CTC_RS00665 [WP_011098485_1] and CTC_RS01885 [WP_011098681_1]) or (CTC_RS12015 [WP_011100478_1] and proV [WP_011100479_1] and CTC_RS12010 [WP_035108910_1])

48. Riboflavin transport in via proton symport (RIBFLVt2)
   H+ [extracellular space] + Riboflavin [extracellular space] => H+ [cytosol] + Riboflavin [cytosol]
   Genes: CTC_RS01665 [WP_011098643_1]

49. Ferredoxin:NAD oxidoreductase ( 2 protons traslocation) (RNF)
   3 H+ [cytosol] + Nicotinamide adenine dinucleotide [cytosol] + Ferredoxin (reduced form 4:2) [cytosol] => Nicotinamide adenine dinucleotide - reduced [cytosol] + 2 H+ [extracellular space] + Ferredoxin (oxidized form 4:2) [cytosol]
   Genes: CTC_RS05130 [WP_011099268_1] and CTC_RS05135 [WP_011099269_1] and rsxE [WP_011099270_1] and rsxA [WP_011099271_1] and rnfB [WP_011099272_1] and rsxC [WP_035125328_1]

50. Sulfate transport in via proton symport (SO4t2)
   H+ [extracellular space] + Sulfate [extracellular space] => H+ [cytosol] + Sulfate [cytosol]
   Genes: CTC_RS02660 [WP_011098820_1] or CTC_RS07330 [WP_011099642_1]

51. Sulfur diffusion (St)
   Sulfur [extracellular space] <=> Sulfur [cytosol]
   Genes: none (spontaneous)

52. Thymidine transport in via proton symport (THMDt2)
   H+ [extracellular space] + Thymidine [extracellular space] => H+ [cytosol] + Thymidine [cytosol]
   Genes: CTC_RS07150 [WP_011099611_1]

53. L threonine reversible transport via proton symport (THRt2r)
   H+ [extracellular space] + L-Threonine [extracellular space] <=> H+ [cytosol] + L-Threonine [cytosol]
   Genes: CTC_RS11875 [WP_011100451_1]

54. L tryptophan reversible transport via proton symport (TRPt2r)
   H+ [extracellular space] + L-Tryptophan [extracellular space] <=> H+ [cytosol] + L-Tryptophan [cytosol]
   Genes: CTC_RS04150 [WP_011099093_1]

55. Tetradecanoate transport via proton symport (TTDCAt2pp)
   H+ [periplasm] + Tetradecanoate (n-C14:0) [periplasm] => H+ [cytosol] + Tetradecanoate (n-C14:0) [cytosol]

56. Uracil transport in via proton symport (URAt2)
   H+ [extracellular space] + Uracil [extracellular space] => H+ [cytosol] + Uracil [cytosol]
   Genes: uraA [WP_035109594_1]

57. Urate permease (URATEt_1)
   H+ [extracellular space] + Urate [extracellular space] <=> H+ [cytosol] + Urate [cytosol]

58. L valine reversible transport via proton symport (VALt2r)
   H+ [extracellular space] + L-Valine [extracellular space] <=> H+ [cytosol] + L-Valine [cytosol]
   Genes: brnQ [WP_011099051_1] or brnQ [WP_011100045_1] or CTC_RS10705 [WP_011100245_1] or brnQ [WP_011100340_1]

59. Zinc transport via ABC system (ZNabc), EC 3.6.3.5
   ATP [cytosol] + H2O [cytosol] + Zinc [extracellular space] => ADP [cytosol] + H+ [cytosol] + Phosphate [cytosol] + Zinc [cytosol]
   Genes: (CTC_RS12105 [WP_011100495_1] and CTC_RS12115 [WP_011100497_1] and CTC_RS12110 [WP_035108893_1]) or (CTC_RS12115 [WP_011100497_1] and CTC_RS12110 [WP_035108893_1] and CTC_RS12550 [WP_035124778_1])

60. Nitrite transport in via proton symport, reversible (NO2t2r)
   H+ [extracellular space] + Nitrite [extracellular space] <=> H+ [cytosol] + Nitrite [cytosol]
   Genes: CTC_RS12785 [WP_011100611_1]

61. Nitrite transport out via proton antiport (NO2t3)
   Nitrite [cytosol] + H+ [extracellular space] => H+ [cytosol] + Nitrite [extracellular space]
   Genes: CTC_RS12785 [WP_011100611_1]

62. D-ribose transport via ABC system (RIBabc), EC 3.6.3.17
   ATP [cytosol] + H2O [cytosol] + D-Ribose [extracellular space] => ADP [cytosol] + H+ [cytosol] + Phosphate [cytosol] + D-Ribose [cytosol]
   Genes: (CTC_RS01870 [WP_011098678_1] and CTC_RS12035 [WP_011100482_1] and rbsD [WP_011100486_1] and CTC_RS04545 [WP_046655445_1]) or (CTC_RS01870 [WP_011098678_1] and rbsD [WP_011100486_1] and rbsB [WP_035108905_1] and CTC_RS12045 [WP_035110313_1]) or (CTC_RS12050 [WP_011100485_1] and rbsD [WP_011100486_1] and rbsB [WP_035108905_1] and CTC_RS12045 [WP_035110313_1])

63. D ribose transport out via ABC system (RIBabc1)
   ATP [cytosol] + H2O [cytosol] + D-Ribose [cytosol] => ADP [cytosol] + H+ [cytosol] + Phosphate [cytosol] + D-Ribose [extracellular space]
   Genes: CTC_RS01870 [WP_011098678_1] and rbsD [WP_011100486_1] and rbsB [WP_035108905_1] and CTC_RS12045 [WP_035110313_1]

Genes: CTC_RS07150, WP_078688113.1, WP_035110526.1, CTC_RS03295, CTC_RS10040, WP_011098992.1, CTC_RS13215, CTC_RS03605, CTC_RS13205, CTC_RS13210, CTC_RS04380, CTC_RS05975, CTC_RS06050, eutH, feoB, obgE, CTC_RS04875, CTC_RS06160, CTC_RS03905, CTC_RS04810, CTC_RS07770, CTC_RS04640, CTC_RS04295, CTC_RS04300, mglC, CTC_RS01375, ptsP, CTC_RS06640, CTC_RS02810, CTC_RS02815, WP_011100445.1, gltS, CTC_RS00665, CTC_RS01885, CTC_RS12015, proV, CTC_RS12010, CTC_RS10245, brnQ, CTC_RS10705, CTC_RS11280, nhaC, CTC_RS06950, CTC_RS06960, CTC_RS06955, ftsE, CTC_RS12810, mgtE, CTC_RS11865, CTC_RS12785, pstB, CTC_RS04390, CTC_RS01870, CTC_RS12035, rbsD, CTC_RS04545, rbsB, CTC_RS12045, CTC_RS12050, CTC_RS01665, CTC_RS05130, CTC_RS05135, rsxE, rsxA, rnfB, rsxC, CTC_RS02660, CTC_RS07330, CTC_RS11875, CTC_RS04150, uraA, CTC_RS12105, CTC_RS12115, CTC_RS12110, CTC_RS12550